MapMan bin: Lipid metabolism > glycerolipid metabolism > diacylglycerol biosynthesis > phosphatidate phosphatase (LPP-gamma)
Species: Glycine max
Database: MapMan bin assignment (MapMan store resource 533)
Identifier: 5.2.2.3
Parent bin: Lipid metabolism > glycerolipid metabolism > diacylglycerol biosynthesis

Genes assigned to this bin (2):
- LOC100783896 (lipid phosphate phosphatase gamma)
- LOC100806625 (lipid phosphate phosphatase gamma)
